Predicted complex DFFA-MAGEB16-TSPYL4
Organism: Homo sapiens
Complex Portal accession: CPX-13607

Components:
MAGEB16 (Melanoma-associated antigen B16, UniProt A2A368)
DFFA (DNA fragmentation factor subunit alpha, UniProt O00273)
TSPYL4 (Testis-specific Y-encoded-like protein 4, UniProt Q9UJ04)

hu.MAP: huMAP3_09999.1
Evidence: machine learning method evidence used in automatic assertion (ECO:0008004)